A KEGG organism pathway
Organism: Spirillospora sp. NBC_01491 (Prokaryotes > Bacteria > Actinomycetota > Spirillospora)
Projected from a reference pathway through KEGG orthologs, so not all of it need apply to this organism.

Reactions:
5-Aminopentanoate <=> 5-Oxopentanoate. 5-Aminopentanoate + 2-Oxoglutarate <=> 5-Oxopentanoate + L-Glutamate (R02274, EC 2.6.1.48). Catalysed by 4-aminobutyrate aminotransferase / (S)-3-amino-2-methylpropionate transaminase / 5-aminovalerate transaminase: OHA34_06940.
5-Oxopentanoate <=> Glutarate. 5-Oxopentanoate + NAD+ + H2O <=> Glutarate + NADH + H+ (R02401, EC 1.2.1.20). Catalysed by succinate-semialdehyde dehydrogenase / glutarate-semialdehyde dehydrogenase: OHA34_05005, OHA34_19345.
(S)-2-Hydroxyglutarate => 2-Oxoglutarate. (S)-2-Hydroxyglutarate + Quinone <=> 2-Oxoglutarate + Hydroquinone (R12217, EC 1.1.5.13). Catalysed by (S)-2-hydroxyglutarate dehydrogenase: lhgO (OHA34_31205).
Glutaryl-CoA => Crotonoyl-CoA. Glutaryl-CoA + Electron-transferring flavoprotein <=> Crotonoyl-CoA + Reduced electron-transferring flavoprotein + CO2 (R02488, EC 1.3.8.6). Catalysed by glutaryl-CoA dehydrogenase: OHA34_00025, OHA34_05700.
Crotonoyl-CoA => (S)-3-Hydroxybutanoyl-CoA. (S)-3-Hydroxybutanoyl-CoA <=> Crotonoyl-CoA + H2O (R03026, EC 4.2.1.17). Catalysed by enoyl-CoA hydratase: OHA34_09760, OHA34_31045, OHA34_32400.
Acetoacetyl-CoA => Acetyl-CoA. 2 Acetyl-CoA <=> CoA + Acetoacetyl-CoA (R00238, EC 2.3.1.9). Catalysed by acetyl-CoA C-acetyltransferase: OHA34_16610, OHA34_18020, OHA34_22430, OHA34_29710.
L-Lysine <=> D-Lysine (R00460, EC 5.1.1.10). Catalysed by amino-acid racemase: OHA34_03190.
Enzyme N6-(dihydrolipoyl)lysine => Enzyme N6-(lipoyl)lysine. Enzyme N6-(dihydrolipoyl)lysine + NAD+ <=> Enzyme N6-(lipoyl)lysine + NADH + H+ (R07618, EC 1.8.1.4). Catalysed by dihydrolipoyl dehydrogenase: lpdA (OHA34_15755), lpdA (OHA34_35295).
L-Lysine <=> (3S)-3,6-Diaminohexanoate (R00461, EC 5.4.3.2). Catalysed by lysine 2,3-aminomutase: OHA34_02710.
(3S)-3,6-Diaminohexanoate <=> (3S,5S)-3,5-Diaminohexanoate (R03275, EC 5.4.3.3). Catalysed by beta-lysine 5,6-aminomutase alpha subunit: OHA34_02740; beta-lysine 5,6-aminomutase beta subunit: OHA34_02745.
(3S,5S)-3,5-Diaminohexanoate <=> (S)-5-Amino-3-oxohexanoic acid. (3S,5S)-3,5-Diaminohexanoate + H2O + NAD+ <=> (S)-5-Amino-3-oxohexanoic acid + Ammonia + NADH + H+ (R03349, EC 1.4.1.11). Catalysed by L-erythro-3,5-diaminohexanoate dehydrogenase: OHA34_02715.
(S)-5-Amino-3-oxohexanoic acid => Acetoacetate + L-3-Aminobutyryl-CoA. (S)-5-Amino-3-oxohexanoic acid + Acetyl-CoA <=> L-3-Aminobutyryl-CoA + Acetoacetate (R10564, EC 2.3.1.247). Catalysed by 3-keto-5-aminohexanoate cleavage enzyme: OHA34_27190.
L-3-Aminobutyryl-CoA => Crotonoyl-CoA. L-3-Aminobutyryl-CoA <=> Crotonoyl-CoA + Ammonia (R03030, EC 4.3.1.14). Catalysed by 3-aminobutyryl-CoA ammonia-lyase: OHA34_02750.
D-Lysine <=> (2R,5S)-2,5-Diaminohexanoate (R02852, EC 5.4.3.3). Catalysed by beta-lysine 5,6-aminomutase alpha subunit: OHA34_02740; beta-lysine 5,6-aminomutase beta subunit: OHA34_02745.
4-Trimethylammoniobutanal => 4-Trimethylammoniobutanoate. 4-Trimethylammoniobutanal + NAD+ + H2O <=> 4-Trimethylammoniobutanoate + NADH + H+ (R03283, EC 1.2.1.3). Catalysed by aldehyde dehydrogenase (NAD+): OHA34_10210, OHA34_15280, OHA34_27930, OHA34_32815.

The pathway described above: Lysine degradation - Spirillospora sp. NBC_01491
KEGG pathway spiq00310
Class: Metabolism > Amino acid metabolism
